# Vesicle trafficking > endocytic trafficking > ESCRT-mediated sorting > ESCRT-III complex > associated component FREE1

Organism: Trifolium pratense
Source: MapMan bin assignment (PLAZA 5.0)

Genes assigned to this bin (1):
- TPR.G38138

Identifier: 22.4.1.3.7
Parent bin: Vesicle trafficking > endocytic trafficking > ESCRT-mediated sorting > ESCRT-III complex
